Polypeptide chain elongation in Pseudomonas thivervalensis

Class: Protein biosynthesis. Proteins placed by automatic annotation (unreviewed entries).

Other members. Genes: efp (CEQ51_11125, A0A176NFT3)
